Lipoprotein biosynthesis (signal peptide cleavage) in Brachybacterium faecium DSM 4810

Class: Protein modification. Proteins placed by automatic annotation (unreviewed entries).

Other members. Genes: lspA (Bfae_10890, C7MBG4)
